A KEGG organism pathway
Organism: Phormidium yuhuli (Prokaryotes > Bacteria > Cyanobacteriota > Phormidium)
Genes are placed on KEGG's reference pathway by orthology. The organism may not use every step.
Only part of this genome's gene assignments is listed here.

Reaction sequence 1
1) L-Aspartate => 4-Phospho-L-aspartate. ATP + L-Aspartate <=> ADP + 4-Phospho-L-aspartate (R00480, EC 2.7.2.4). Catalysed by aspartate kinase: NEA10_07500.
2) 4-Phospho-L-aspartate => L-Aspartate 4-semialdehyde. L-Aspartate 4-semialdehyde + Orthophosphate + NADP+ <=> 4-Phospho-L-aspartate + NADPH + H+ (R02291, EC 1.2.1.11). Catalysed by aspartate-semialdehyde dehydrogenase: NEA10_05035.
3) L-Aspartate 4-semialdehyde <=> L-Homoserine. L-Homoserine + NAD+ <=> L-Aspartate 4-semialdehyde + NADH + H+ (R01773, EC 1.1.1.3). Catalysed by homoserine dehydrogenase: NEA10_09040. Alternatively: L-Homoserine + NADP+ <=> L-Aspartate 4-semialdehyde + NADPH + H+ (R01775, EC 1.1.1.3). Catalysed by homoserine dehydrogenase: NEA10_09040.
4) L-Homoserine => O-Phospho-L-homoserine. ATP + L-Homoserine <=> ADP + O-Phospho-L-homoserine (R01771, EC 2.7.1.39). Catalysed by homoserine kinase: thrB (NEA10_10645).
5) O-Phospho-L-homoserine => L-Threonine. O-Phospho-L-homoserine + H2O <=> L-Threonine + Orthophosphate (R01466, EC 4.2.3.1). Catalysed by threonine synthase: thrC (NEA10_04645), thrC (NEA10_13385).

Reaction sequence 2
1) Glycine + Lipoylprotein <=> [Protein]-S8-aminomethyldihydrolipoyllysine + CO2 (R03425, EC 1.4.4.2). Catalysed by glycine cleavage system P protein (glycine dehydrogenase): gcvP (NEA10_19825).
2) [Protein]-S8-aminomethyldihydrolipoyllysine + Tetrahydrofolate <=> Dihydrolipoylprotein + 5,10-Methylenetetrahydrofolate + Ammonia (R04125, EC 2.1.2.10). Catalysed by glycine cleavage system T protein (aminomethyltransferase): gcvT (NEA10_13340).
3) Dihydrolipoylprotein => Lipoylprotein. Dihydrolipoylprotein + NAD+ <=> Lipoylprotein + NADH + H+ (R03815, EC 1.8.1.4). Catalysed by dihydrolipoyl dehydrogenase: lpdA (NEA10_08055).
4) From the substrate of step 2: Glycine + Tetrahydrofolate => Ammonia + 5,10-Methylenetetrahydrofolate. Glycine + Tetrahydrofolate + NAD+ <=> 5,10-Methylenetetrahydrofolate + Ammonia + CO2 + NADH + H+ (R01221, EC 1.4.1.27). Catalysed by glycine cleavage system P protein (glycine dehydrogenase): gcvP; dihydrolipoyl dehydrogenase: lpdA; glycine cleavage system T protein (aminomethyltransferase): gcvT; glycine cleavage system H protein: gcvH (NEA10_12820).

Further reactions
  Glycine <=> L-Serine. 5,10-Methylenetetrahydrofolate + Glycine + H2O <=> Tetrahydrofolate + L-Serine (R00945, EC 2.1.2.1). Catalysed by glycine hydroxymethyltransferase: NEA10_10415.
  3-Phospho-D-glycerate <=> 3-Phosphonooxypyruvate. 3-Phospho-D-glycerate + NAD+ <=> 3-Phosphonooxypyruvate + NADH + H+ (R01513, EC 1.1.1.95). Catalysed by D-3-phosphoglycerate dehydrogenase / 2-oxoglutarate reductase: serA (NEA10_09425).
  L-Serine => L-Tryptophan. L-Serine + Indoleglycerol phosphate <=> L-Tryptophan + D-Glyceraldehyde 3-phosphate + H2O (R02722, EC 4.2.1.20). Catalysed by tryptophan synthase alpha chain: trpA (NEA10_19910); tryptophan synthase beta chain: trpB (NEA10_08155).
  D-Glycerate => 3-Phospho-D-glycerate. ATP + D-Glycerate <=> ADP + 3-Phospho-D-glycerate (R01514, EC 2.7.1.31). Catalysed by D-glycerate 3-kinase: NEA10_14175.
  2-Phospho-D-glycerate <=> 3-Phospho-D-glycerate (R01518, EC 5.4.2.12). Catalysed by 2,3-bisphosphoglycerate-independent phosphoglycerate mutase: gpmI (NEA10_04555).

The pathway described above: Glycine, serine and threonine metabolism - Phormidium yuhuli
KEGG pathway pyh00260
Class: Metabolism > Amino acid metabolism

Modules complete in this genome
  Threonine biosynthesis, aspartate => homoserine => threonine (M00018)
  Glycine cleavage system (M00621)
